Pseudomonas_chlororaphis_subsp__chlororaphis_GP72_SEED_model (auz107/DS_Lab): Transport (part 2 of 2)
Organism: Pseudomonas chlororaphis
170 reactions and 274 genes.
The model file names no subsystems; reactions are grouped by the subsystem or pathway that their identifiers have in BiGG, VMH, KEGG or MetaCyc, so a group may be only a fragment of its pathway.

83. Dipeptide transport via ABC system (ala-gln) (rxn05540_c0), EC 3.6.3.23, 3.A.1.5.-
   ATP [cytosol_0] + H2O [cytosol_0] + Ala-Gln [extracellular_0] => H+ [cytosol_0] + Phosphate [cytosol_0] + ADP [cytosol_0] + Ala-Gln [cytosol_0]
   Genes: (kb|g.24349.CDS.530 or kb|g.24349.CDS.2560 or kb|g.24349.CDS.206 or kb|g.24349.CDS.798) or (kb|g.24349.CDS.4425 or kb|g.24349.CDS.2352 or kb|g.24349.CDS.2536)

84. L-Isoleucine-ABC transport (rxn05179_c0), EC 3.6.3.22
   ATP [cytosol_0] + H2O [cytosol_0] + L-Isoleucine [extracellular_0] => H+ [cytosol_0] + Phosphate [cytosol_0] + ADP [cytosol_0] + L-Isoleucine [cytosol_0]
   Genes: kb|g.24349.CDS.4187 or (kb|g.24349.CDS.4429 or kb|g.24349.CDS.357 or kb|g.24349.CDS.5128 or kb|g.24349.CDS.471 or kb|g.24349.CDS.1905) or (kb|g.24349.CDS.4709 or kb|g.24349.CDS.754 or kb|g.24349.CDS.5160 or kb|g.24349.CDS.1159) or (kb|g.24349.CDS.4542 or kb|g.24349.CDS.1518 or kb|g.24349.CDS.620 or kb|g.24349.CDS.606) or (kb|g.24349.CDS.1977 or kb|g.24349.CDS.227 or kb|g.24349.CDS.250 or kb|g.24349.CDS.5232 or kb|g.24349.CDS.4744)

85. Branched chain amino acid:H+ symporter (Isoleucine) (rxn05244_c0)
   H+ [extracellular_0] + L-Isoleucine [extracellular_0] <=> H+ [cytosol_0] + L-Isoleucine [cytosol_0]
   Genes: kb|g.24349.CDS.375

86. PIt8 (rxn05313_c0), EC 2.A.58.-.-
   3 Na+ [extracellular_0] + Phosphate [extracellular_0] <=> 3 Na+ [cytosol_0] + Phosphate [cytosol_0]
   Genes: kb|g.24349.CDS.4418 or kb|g.24349.CDS.3259

87. Ammonia transport via diffusion (rxn05466_c0)
   NH3 [extracellular_0] <=> NH3 [cytosol_0]
   Genes: kb|g.24349.CDS.2031 or kb|g.24349.CDS.4557

88. L-Arabinose-ABC transport (rxn05173_c0)
   ATP [cytosol_0] + H2O [cytosol_0] + L-Arabinose [extracellular_0] => H+ [cytosol_0] + Phosphate [cytosol_0] + L-Arabinose [cytosol_0] + ADP [cytosol_0]
   Genes: kb|g.24349.CDS.2930 or kb|g.24349.CDS.2538 or kb|g.24349.CDS.2399

89. Octadecanoate transport via proton symport (rxn10161_c0)
   ocdca [extracellular_0] + H+ [extracellular_0] <=> ocdca [cytosol_0] + H+ [cytosol_0]
   Genes: kb|g.24349.CDS.4823 or kb|g.24349.CDS.2380

90. Betaine-ABC transport (rxn05181_c0), EC 3.A.1.12.-
   ATP [cytosol_0] + BET [extracellular_0] + H2O [cytosol_0] => H+ [cytosol_0] + BET [cytosol_0] + Phosphate [cytosol_0] + ADP [cytosol_0]
   Genes: (kb|g.24349.CDS.4376 or kb|g.24349.CDS.1468 or kb|g.24349.CDS.338) or (kb|g.24349.CDS.4437 or kb|g.24349.CDS.3871 or kb|g.24349.CDS.4153 or kb|g.24349.CDS.4996 or kb|g.24349.CDS.524 or kb|g.24349.CDS.1217)

91. L-Leucine-ABC transport (rxn05161_c0), EC 3.6.3.22
   ATP [cytosol_0] + H2O [cytosol_0] + L-Leucine [extracellular_0] => H+ [cytosol_0] + Phosphate [cytosol_0] + ADP [cytosol_0] + L-Leucine [cytosol_0]
   Genes: kb|g.24349.CDS.4187 or kb|g.24349.CDS.218 or (kb|g.24349.CDS.4429 or kb|g.24349.CDS.357 or kb|g.24349.CDS.5128 or kb|g.24349.CDS.471 or kb|g.24349.CDS.1905) or (kb|g.24349.CDS.4709 or kb|g.24349.CDS.754 or kb|g.24349.CDS.5160 or kb|g.24349.CDS.1159) or (kb|g.24349.CDS.4542 or kb|g.24349.CDS.1518 or kb|g.24349.CDS.620 or kb|g.24349.CDS.606) or (kb|g.24349.CDS.1977 or kb|g.24349.CDS.227 or kb|g.24349.CDS.250 or kb|g.24349.CDS.5232 or kb|g.24349.CDS.4744)

92. Branched chain amino acid:H+ symporter (Leucine) (rxn05243_c0)
   H+ [extracellular_0] + L-Leucine [extracellular_0] <=> H+ [cytosol_0] + L-Leucine [cytosol_0]
   Genes: kb|g.24349.CDS.375

93. Hypoxanthine ion-coupled transport (rxn05201_c0)
   HYXN [extracellular_0] + H+ [extracellular_0] <=> HYXN [cytosol_0] + H+ [cytosol_0]
   Genes: kb|g.24349.CDS.4962 or kb|g.24349.CDS.3154

94. SERt2 (rxn05307_c0), EC 2.A.42.-.-
   H+ [extracellular_0] + L-Serine [extracellular_0] <=> H+ [cytosol_0] + L-Serine [cytosol_0]
   Genes: (kb|g.24349.CDS.2741 or kb|g.24349.CDS.3546) or (kb|g.24349.CDS.137 or kb|g.24349.CDS.472 or kb|g.24349.CDS.481)

95. Potassium ABC transporter (rxn10168_c0), EC 3.6.3.10, 3.6.3.12, 7.2.2.d
   ATP [cytosol_0] + H2O [cytosol_0] + K+ [extracellular_0] => H+ [cytosol_0] + Phosphate [cytosol_0] + ADP [cytosol_0] + K+ [cytosol_0]
   Genes: kb|g.24349.CDS.4535 or kb|g.24349.CDS.4221 or kb|g.24349.CDS.4634

96. iron (II) transport via ABC system (rxn05555_c0)
   ATP [cytosol_0] + H2O [cytosol_0] + Fe2+ [extracellular_0] => H+ [cytosol_0] + Phosphate [cytosol_0] + Fe2+ [cytosol_0] + ADP [cytosol_0]
   Genes: unknown gene

97. Isethionate transport via ABC system (rxn05594_c0)
   ATP [cytosol_0] + Isethionate [extracellular_0] + H2O [cytosol_0] => H+ [cytosol_0] + Isethionate [cytosol_0] + Phosphate [cytosol_0] + ADP [cytosol_0]
   Genes: (kb|g.24349.CDS.5351 or kb|g.24349.CDS.5327 or kb|g.24349.CDS.5844) and (kb|g.24349.CDS.5831 or kb|g.24349.CDS.5414 or kb|g.24349.CDS.5162 or kb|g.24349.CDS.5659 or kb|g.24349.CDS.5639) and (kb|g.24349.CDS.5566 or kb|g.24349.CDS.5423 or kb|g.24349.CDS.5236 or kb|g.24349.CDS.5065)

98. chlorideion transport out via diffusion (rxn10473_c0)
   Cl- [extracellular_0] <=> Cl- [cytosol_0]
   Genes: unknown gene

99. Dipeptide transport via ABC system (gly-glu) (rxn05534_c0)
   ATP [cytosol_0] + H2O [cytosol_0] + gly-glu-L [extracellular_0] => H+ [cytosol_0] + Phosphate [cytosol_0] + gly-glu-L [cytosol_0] + ADP [cytosol_0]
   Genes: (kb|g.24349.CDS.530 or kb|g.24349.CDS.2560 or kb|g.24349.CDS.206 or kb|g.24349.CDS.798) or (kb|g.24349.CDS.4425 or kb|g.24349.CDS.2352 or kb|g.24349.CDS.2536)

100. manganese transport in via proton symport (rxn05618_c0), EC 2.A.55.-.-
   H+ [extracellular_0] + Mn2+ [extracellular_0] => H+ [cytosol_0] + Mn2+ [cytosol_0]
   Genes: kb|g.24349.CDS.1433

101. glucuronate transport in via proton symport (rxn05574_c0), EC 2.A.1.14.-
   H+ [extracellular_0] + Glucuronate [extracellular_0] <=> H+ [cytosol_0] + Glucuronate [cytosol_0]
   Genes: kb|g.24349.CDS.3252

102. phosphate ABC transporter permease protein (rxn11268_c0)
   H+ [cytosol_0] + PPi [cytosol_0] => H+ [extracellular_0] + PPi [extracellular_0]
   Genes: kb|g.24349.CDS.3895 or kb|g.24349.CDS.735

103. Arsenate transporter (rxn05506_c0)
   Arsenate [cytosol_0] => Arsenate [extracellular_0]
   Genes: kb|g.24349.CDS.4725

104. Potassium uptake (rxn05206_c0), EC 1.A.1.-.-
   K+ [extracellular_0] <=> K+ [cytosol_0]
   Genes: kb|g.24349.CDS.2043 or kb|g.24349.CDS.5335 or kb|g.24349.CDS.4340 or kb|g.24349.CDS.4219

105. ethanesulfonate transport via ABC system (rxn05552_c0)
   ATP [cytosol_0] + H2O [cytosol_0] + ethanesulfonate [extracellular_0] => H+ [cytosol_0] + Phosphate [cytosol_0] + ADP [cytosol_0] + ethanesulfonate [cytosol_0]
   Genes: (kb|g.24349.CDS.5351 or kb|g.24349.CDS.5327 or kb|g.24349.CDS.5844) and (kb|g.24349.CDS.5831 or kb|g.24349.CDS.5414 or kb|g.24349.CDS.5162 or kb|g.24349.CDS.5659 or kb|g.24349.CDS.5639) and (kb|g.24349.CDS.5566 or kb|g.24349.CDS.5423 or kb|g.24349.CDS.5236 or kb|g.24349.CDS.5065)

106. Dipeptide transport via ABC system (gly-gln) (rxn05547_c0), EC 3.6.3.23, 3.A.1.5.-
   ATP [cytosol_0] + H2O [cytosol_0] + Gly-Gln [extracellular_0] => H+ [cytosol_0] + Phosphate [cytosol_0] + ADP [cytosol_0] + Gly-Gln [cytosol_0]
   Genes: (kb|g.24349.CDS.530 or kb|g.24349.CDS.2560 or kb|g.24349.CDS.206 or kb|g.24349.CDS.798) or (kb|g.24349.CDS.4425 or kb|g.24349.CDS.2352 or kb|g.24349.CDS.2536)

107. Dipeptide transport via ABC system (gly-asn) (rxn05546_c0), EC 3.A.1.5.-
   gly-asn-L [extracellular_0] + ATP [cytosol_0] + H2O [cytosol_0] => H+ [cytosol_0] + gly-asn-L [cytosol_0] + Phosphate [cytosol_0] + ADP [cytosol_0]
   Genes: (kb|g.24349.CDS.530 or kb|g.24349.CDS.2560 or kb|g.24349.CDS.206 or kb|g.24349.CDS.798) or (kb|g.24349.CDS.4425 or kb|g.24349.CDS.2352 or kb|g.24349.CDS.2536)

108. cadmium transport out via ABC system (rxn05516_c0), EC 3.6.3.3, 3.6.3.46, 3.A.3.-.-
   ATP [cytosol_0] + H2O [cytosol_0] + Cd2+ [cytosol_0] => H+ [cytosol_0] + Phosphate [cytosol_0] + Cd2+ [extracellular_0] + ADP [cytosol_0]
   Genes: kb|g.24349.CDS.2851 or kb|g.24349.CDS.5032 or kb|g.24349.CDS.3750 or kb|g.24349.CDS.2481

109. cadminum transport out via antiport (rxn05517_c0)
   H+ [extracellular_0] + Cd2+ [cytosol_0] + K+ [extracellular_0] <=> H+ [cytosol_0] + Cd2+ [extracellular_0] + K+ [cytosol_0]
   Genes: kb|g.24349.CDS.3817

110. Maltotriose transport via ABC system (rxn05608_c0), EC 3.6.3.18
   ATP [cytosol_0] + H2O [cytosol_0] + Amylotriose [extracellular_0] => H+ [cytosol_0] + Phosphate [cytosol_0] + ADP [cytosol_0] + Amylotriose [cytosol_0]
   Genes: kb|g.24349.CDS.2901

111. calcium transport in/out via proton antiporter (rxn05514_c0), EC 2.A.19.-.-
   H+ [extracellular_0] + Ca2+ [cytosol_0] <=> H+ [cytosol_0] + Ca2+ [extracellular_0]
   Genes: kb|g.24349.CDS.3005

112. cytosine transport in via proton symport (rxn05527_c0)
   Cytosine [extracellular_0] + H+ [extracellular_0] <=> Cytosine [cytosol_0] + H+ [cytosol_0]
   Genes: ((kb|g.24349.CDS.4289 or kb|g.24349.CDS.818) and (kb|g.24349.CDS.3806 or kb|g.24349.CDS.919)) or (kb|g.24349.CDS.4223 or kb|g.24349.CDS.1015 or kb|g.24349.CDS.1853)

113. FE3t4 (rxn05292_c0)
   fe3 [extracellular_0] => fe3 [cytosol_0]
   Genes: kb|g.24349.CDS.3656 and (kb|g.24349.CDS.3548 or kb|g.24349.CDS.3426)

114. L-methionine S-oxide transport via ABC system (rxn05613_c0)
   ATP [cytosol_0] + H2O [cytosol_0] + L-Methionine S-oxide [extracellular_0] => H+ [cytosol_0] + Phosphate [cytosol_0] + L-Methionine S-oxide [cytosol_0] + ADP [cytosol_0]
   Genes: (kb|g.24349.CDS.1925 or kb|g.24349.CDS.1083 or kb|g.24349.CDS.3705) and kb|g.24349.CDS.3168 and unknown gene

115. cysteate transport via ABC system (rxn05599_c0)
   ATP [cytosol_0] + H2O [cytosol_0] + L-Cysteate [extracellular_0] => H+ [cytosol_0] + Phosphate [cytosol_0] + ADP [cytosol_0] + L-Cysteate [cytosol_0]
   Genes: (kb|g.24349.CDS.5351 or kb|g.24349.CDS.5327 or kb|g.24349.CDS.5844) and (kb|g.24349.CDS.5831 or kb|g.24349.CDS.5414 or kb|g.24349.CDS.5162 or kb|g.24349.CDS.5659 or kb|g.24349.CDS.5639) and (kb|g.24349.CDS.5566 or kb|g.24349.CDS.5423 or kb|g.24349.CDS.5236 or kb|g.24349.CDS.5065)

116. Mercury (Hg+2) ABC transporter (rxn10343_c0)
   ATP [cytosol_0] + H2O [cytosol_0] + Hg2+ [cytosol_0] => H+ [cytosol_0] + Phosphate [cytosol_0] + ADP [cytosol_0] + Hg2+ [extracellular_0]
   Genes: kb|g.24349.CDS.2851 or kb|g.24349.CDS.5032 or kb|g.24349.CDS.3750 or kb|g.24349.CDS.2481

117. L-Arginine-ABC transport (rxn05154_c0), EC 3.6.3.21, 3.A.1.3.-
   ATP [cytosol_0] + H2O [cytosol_0] + L-Arginine [extracellular_0] => H+ [cytosol_0] + Phosphate [cytosol_0] + ADP [cytosol_0] + L-Arginine [cytosol_0]
   Genes: kb|g.24349.CDS.1322

118. arginine/ornithine antiporter (rxn10131_c0)
   Ornithine [cytosol_0] + L-Arginine [extracellular_0] <=> Ornithine [extracellular_0] + L-Arginine [cytosol_0]
   Genes: kb|g.24349.CDS.2078 or kb|g.24349.CDS.2530

119. L-Ornithine-ABC transport (rxn05156_c0), EC 3.6.3.21
   ATP [cytosol_0] + H2O [cytosol_0] + Ornithine [extracellular_0] => H+ [cytosol_0] + Phosphate [cytosol_0] + Ornithine [cytosol_0] + ADP [cytosol_0]
   Genes: kb|g.24349.CDS.579 or kb|g.24349.CDS.1452 or kb|g.24349.CDS.275

120. butanesulfonate transport via ABC system (rxn05512_c0)
   ATP [cytosol_0] + H2O [cytosol_0] + butanesulfonate [extracellular_0] => H+ [cytosol_0] + Phosphate [cytosol_0] + ADP [cytosol_0] + butanesulfonate [cytosol_0]
   Genes: (kb|g.24349.CDS.5351 or kb|g.24349.CDS.5327 or kb|g.24349.CDS.5844) and (kb|g.24349.CDS.5831 or kb|g.24349.CDS.5414 or kb|g.24349.CDS.5162 or kb|g.24349.CDS.5659 or kb|g.24349.CDS.5639) and (kb|g.24349.CDS.5566 or kb|g.24349.CDS.5423 or kb|g.24349.CDS.5236 or kb|g.24349.CDS.5065)

121. galactarate transport in via proton symport (rxn05565_c0), EC 2.A.3.1.-
   H+ [extracellular_0] + D-Mucic acid [extracellular_0] <=> H+ [cytosol_0] + D-Mucic acid [cytosol_0]
   Genes: kb|g.24349.CDS.548

122. galacturonate transport in via proton symport (rxn05673_c0), EC 2.A.1.14.-
   D-Galacturonate [extracellular_0] + H+ [extracellular_0] <=> D-Galacturonate [cytosol_0] + H+ [cytosol_0]
   Genes: kb|g.24349.CDS.3252

123. L-lactate reversible transport via proton symport (rxn05602_c0)
   H+ [extracellular_0] + L-Lactate [extracellular_0] <=> H+ [cytosol_0] + L-Lactate [cytosol_0]
   Genes: kb|g.24349.CDS.639

124. Hexadecanoate transport via proton symport (rxn10162_c0)
   H+ [extracellular_0] + Palmitate [extracellular_0] <=> H+ [cytosol_0] + Palmitate [cytosol_0]
   Genes: kb|g.24349.CDS.4823 or kb|g.24349.CDS.2380

125. Dipeptide transport via ABC system (ala-gly) (rxn05542_c0), EC 3.6.3.23, 3.A.1.5.-
   ATP [cytosol_0] + H2O [cytosol_0] + L-alanylglycine [extracellular_0] => H+ [cytosol_0] + Phosphate [cytosol_0] + L-alanylglycine [cytosol_0] + ADP [cytosol_0]
   Genes: (kb|g.24349.CDS.530 or kb|g.24349.CDS.2560 or kb|g.24349.CDS.206 or kb|g.24349.CDS.798) or (kb|g.24349.CDS.4425 or kb|g.24349.CDS.2352 or kb|g.24349.CDS.2536)

126. MOPS transport via ABC system (rxn05620_c0)
   ATP [cytosol_0] + H2O [cytosol_0] + MOPS [extracellular_0] => H+ [cytosol_0] + Phosphate [cytosol_0] + ADP [cytosol_0] + MOPS [cytosol_0]
   Genes: (kb|g.24349.CDS.5351 or kb|g.24349.CDS.5327 or kb|g.24349.CDS.5844) and (kb|g.24349.CDS.5831 or kb|g.24349.CDS.5414 or kb|g.24349.CDS.5162 or kb|g.24349.CDS.5659 or kb|g.24349.CDS.5639) and (kb|g.24349.CDS.5566 or kb|g.24349.CDS.5423 or kb|g.24349.CDS.5236 or kb|g.24349.CDS.5065)

127. Cob(1)alamin transport via ABC system (rxn10147_c0), EC 3.6.3.33
   ATP [cytosol_0] + H2O [cytosol_0] + Cbl [extracellular_0] => H+ [cytosol_0] + Phosphate [cytosol_0] + Cbl [cytosol_0] + ADP [cytosol_0]
   Genes: (kb|g.24349.CDS.745 or kb|g.24349.CDS.1705) and unknown genes and kb|g.24349.CDS.1731

128. Thiamine transport in via proton symport (rxn09657_c0)
   H+ [extracellular_0] + Thiamin [extracellular_0] <=> H+ [cytosol_0] + Thiamin [cytosol_0]
   Genes: kb|g.24349.CDS.4223 or kb|g.24349.CDS.1015 or kb|g.24349.CDS.1853

129. L-tryptophan transport in via proton symport (rxn05663_c0), EC 2.A.3.1.-
   L-Tryptophan [extracellular_0] + H+ [extracellular_0] <=> L-Tryptophan [cytosol_0] + H+ [cytosol_0]
   Genes: (kb|g.24349.CDS.4910 or kb|g.24349.CDS.1922) or kb|g.24349.CDS.4375

130. Cyanate transport via proton symport (rxn10132_c0)
   H+ [extracellular_0] + Cyanate [extracellular_0] <=> H+ [cytosol_0] + Cyanate [cytosol_0]
   Genes: kb|g.24349.CDS.1941 or kb|g.24349.CDS.5814 or kb|g.24349.CDS.2159

131. Proton sodium antiport (rxn05209_c0)
   H+ [cytosol_0] + Na+ [extracellular_0] <=> H+ [extracellular_0] + Na+ [cytosol_0]
   Genes: (kb|g.24349.CDS.3539 or kb|g.24349.CDS.5412 or kb|g.24349.CDS.1490) or (unknown gene and kb|g.24349.CDS.5454) or kb|g.24349.CDS.984 or kb|g.24349.CDS.5454

132. Dipeptide transport via ABC system (gly-met) (rxn05535_c0), EC 3.6.3.23, 3.A.1.5.-
   ATP [cytosol_0] + Gly-Met [extracellular_0] + H2O [cytosol_0] => H+ [cytosol_0] + Gly-Met [cytosol_0] + Phosphate [cytosol_0] + ADP [cytosol_0]
   Genes: (kb|g.24349.CDS.530 or kb|g.24349.CDS.2560 or kb|g.24349.CDS.206 or kb|g.24349.CDS.798) or (kb|g.24349.CDS.4425 or kb|g.24349.CDS.2352 or kb|g.24349.CDS.2536)

133. Uracil ion-coupled transport (rxn05197_c0), EC 2.A.40.-.-
   Uracil [extracellular_0] + H+ [extracellular_0] <=> Uracil [cytosol_0] + H+ [cytosol_0]
   Genes: kb|g.24349.CDS.3294 or (kb|g.24349.CDS.4223 or kb|g.24349.CDS.1015 or kb|g.24349.CDS.1853)

134. Lead (Pb+2) ABC transporter (rxn10344_c0)
   ATP [cytosol_0] + H2O [cytosol_0] + Pb [cytosol_0] => H+ [cytosol_0] + Phosphate [cytosol_0] + ADP [cytosol_0] + Pb [extracellular_0]
   Genes: kb|g.24349.CDS.2851 or kb|g.24349.CDS.5032 or kb|g.24349.CDS.3750 or kb|g.24349.CDS.2481

135. cobalt transport in/out via permease (no H+) (rxn10474_c0)
   Co2+ [cytosol_0] <=> Co2+ [extracellular_0]
   Genes: kb|g.24349.CDS.5152 or kb|g.24349.CDS.240

136. D-alanine transport in via proton symport (rxn05494_c0), EC 2.A.3.1.-
   H+ [extracellular_0] + D-Alanine [extracellular_0] <=> H+ [cytosol_0] + D-Alanine [cytosol_0]
   Genes: ((kb|g.24349.CDS.2741 or kb|g.24349.CDS.3546) and unknown gene) or (kb|g.24349.CDS.2741 or kb|g.24349.CDS.3546)

137. transport of malonate [extraorganism-cytosol](secondary symport) (rxn12432_c0)
   Na+ [extracellular_0] + Malonate [extracellular_0] <=> Na+ [cytosol_0] + Malonate [cytosol_0]
   Genes: kb|g.24349.CDS.4290 and kb|g.24349.CDS.4706

138. Maltose-ABC transport (rxn05170_c0), EC 3.6.3.18, 3.6.3.19, 3.A.1.1.-
   ATP [cytosol_0] + Maltose [extracellular_0] + H2O [cytosol_0] => H+ [cytosol_0] + Maltose [cytosol_0] + Phosphate [cytosol_0] + ADP [cytosol_0]
   Genes: kb|g.24349.CDS.2901

139. Gly-Phe ABC transporters (rxn12850_c0), EC 3.A.1.5.-
   Gly-Phe [extracellular_0] + ATP [cytosol_0] + H2O [cytosol_0] => Gly-Phe [cytosol_0] + Phosphate [cytosol_0] + ADP [cytosol_0]
   Genes: (kb|g.24349.CDS.530 or kb|g.24349.CDS.2560 or kb|g.24349.CDS.206 or kb|g.24349.CDS.798) or (kb|g.24349.CDS.4425 or kb|g.24349.CDS.2352 or kb|g.24349.CDS.2536)

140. Thiamin-ABC transport (rxn05177_c0), EC 7.6.2.p
   ATP [cytosol_0] + H2O [cytosol_0] + Thiamin [extracellular_0] => H+ [cytosol_0] + Phosphate [cytosol_0] + ADP [cytosol_0] + Thiamin [cytosol_0]
   Genes: unknown genes and kb|g.24349.CDS.4603

141. Urea transport via facilitate diffusion (rxn05667_c0)
   Urea [extracellular_0] <=> Urea [cytosol_0]
   Genes: kb|g.24349.CDS.194

142. Putrescine-ABC transport (rxn05163_c0), EC 3.6.3.31
   Putrescine [extracellular_0] + ATP [cytosol_0] + H2O [cytosol_0] => H+ [cytosol_0] + Putrescine [cytosol_0] + Phosphate [cytosol_0] + ADP [cytosol_0]
   Genes: (kb|g.24349.CDS.2703 or kb|g.24349.CDS.5248) and (kb|g.24349.CDS.3695 or kb|g.24349.CDS.1257) and (kb|g.24349.CDS.2553 or kb|g.24349.CDS.5732) and (kb|g.24349.CDS.3861 or kb|g.24349.CDS.1063) and (kb|g.24349.CDS.3196 or kb|g.24349.CDS.1880) and (kb|g.24349.CDS.5923 or kb|g.24349.CDS.3424 or kb|g.24349.CDS.3576) and (kb|g.24349.CDS.2842 or kb|g.24349.CDS.2972)

143. Cobalamin uptake in via ABC transport (rxn05515_c0), EC 3.6.3.33
   ATP [cytosol_0] + H2O [cytosol_0] + Vitamin B12r [extracellular_0] => H+ [cytosol_0] + Phosphate [cytosol_0] + Vitamin B12r [cytosol_0] + ADP [cytosol_0]
   Genes: unknown genes and kb|g.24349.CDS.1731

144. Dipeptide transport via ABC system (ala-thr) (rxn05545_c0), EC 3.A.1.5.-
   ATP [cytosol_0] + H2O [cytosol_0] + ala-L-Thr-L [extracellular_0] => H+ [cytosol_0] + Phosphate [cytosol_0] + ala-L-Thr-L [cytosol_0] + ADP [cytosol_0]
   Genes: (kb|g.24349.CDS.530 or kb|g.24349.CDS.2560 or kb|g.24349.CDS.206 or kb|g.24349.CDS.798) or (kb|g.24349.CDS.4425 or kb|g.24349.CDS.2352 or kb|g.24349.CDS.2536)

145. Tetradecanoate transport via proton symport (rxn10163_c0)
   H+ [extracellular_0] + Myristic acid [extracellular_0] <=> H+ [cytosol_0] + Myristic acid [cytosol_0]
   Genes: kb|g.24349.CDS.4823 or kb|g.24349.CDS.2380

146. D-Methionine-ABC transport (rxn05183_c0), EC 7.4.2.j
   ATP [cytosol_0] + H2O [cytosol_0] + D-Methionine [extracellular_0] => H+ [cytosol_0] + Phosphate [cytosol_0] + ADP [cytosol_0] + D-Methionine [cytosol_0]
   Genes: (kb|g.24349.CDS.1925 or kb|g.24349.CDS.1083 or kb|g.24349.CDS.3705) and kb|g.24349.CDS.3168 and unknown gene

147. Dipeptide transport via ABC system (gly-pro-L) (rxn05538_c0), EC 3.A.1.5.-
   ATP [cytosol_0] + gly-pro-L [extracellular_0] + H2O [cytosol_0] => H+ [cytosol_0] + gly-pro-L [cytosol_0] + Phosphate [cytosol_0] + ADP [cytosol_0]
   Genes: (kb|g.24349.CDS.530 or kb|g.24349.CDS.2560 or kb|g.24349.CDS.206 or kb|g.24349.CDS.798) or (kb|g.24349.CDS.4425 or kb|g.24349.CDS.2352 or kb|g.24349.CDS.2536)

148. allantoin transport in via proton symport (rxn05682_c0)
   Allantoin [extracellular_0] + H+ [extracellular_0] <=> Allantoin [cytosol_0] + H+ [cytosol_0]
   Genes: kb|g.24349.CDS.4223 or kb|g.24349.CDS.1015 or kb|g.24349.CDS.1853

149. L-Glutamate-ABC transport (rxn05146_c0), EC 3.6.3.21
   ATP [cytosol_0] + H2O [cytosol_0] + L-Glutamate [extracellular_0] => H+ [cytosol_0] + Phosphate [cytosol_0] + L-Glutamate [cytosol_0] + ADP [cytosol_0]
   Genes: (kb|g.24349.CDS.2744 or kb|g.24349.CDS.4402) and (kb|g.24349.CDS.2931 or kb|g.24349.CDS.2375 or kb|g.24349.CDS.1983) and (kb|g.24349.CDS.4368 or kb|g.24349.CDS.1604 or kb|g.24349.CDS.2490) and (kb|g.24349.CDS.2888 or kb|g.24349.CDS.2879 or kb|g.24349.CDS.1755)

150. TYRt6 (rxn05301_c0), EC 2.A.3.1.-
   H+ [extracellular_0] + L-Tyrosine [extracellular_0] <=> H+ [cytosol_0] + L-Tyrosine [cytosol_0]
   Genes: kb|g.24349.CDS.4910 or kb|g.24349.CDS.1922

151. Fe3+-ABC transport (rxn05195_c0), EC 3.6.3.30, 7.2.2.e
   fe3 [extracellular_0] + ATP [cytosol_0] + H2O [cytosol_0] => fe3 [cytosol_0] + H+ [cytosol_0] + Phosphate [cytosol_0] + ADP [cytosol_0]
   Genes: unknown gene

152. H2Ot5 (rxn05319_c0)
   H2O [cytosol_0] => H2O [extracellular_0]
   Genes: unknown gene

153. CO2 transport via diffusion (rxn05467_c0)
   CO2 [extracellular_0] <=> CO2 [cytosol_0]
   Genes: unknown gene

154. O2 transport via diffusion (rxn05468_c0)
   O2 [extracellular_0] <=> O2 [cytosol_0]
   Genes: unknown gene

155. Menaquinone transport (rxn12664_e0)
   Menaquinone 7 [extracellular_0] => Menaquinone 7 [cytosol_0]
   Genes: unknown gene

156. riboflavin transport in/out via proton symport (rxn05645_e0)
   H+ [extracellular_0] + Riboflavin [extracellular_0] => H+ [cytosol_0] + Riboflavin [cytosol_0]
   Genes: unknown gene

157. FOLt (rxn05255_e0)
   H+ [extracellular_0] + Folate [extracellular_0] => H+ [cytosol_0] + Folate [cytosol_0]
   Genes: unknown gene

158. transport of 4-hydroxybenzyl alcohol [extraorganism-cytosol](passive) (rxn12376_e0)
   4-Hydroxy-benzylalcohol [cytosol_0] => 4-Hydroxy-benzylalcohol [extracellular_0]
   Genes: unknown gene

159. Cellobiose transport via proton symport (rxn12598_e0)
   H+ [extracellular_0] + CELB [extracellular_0] => H+ [cytosol_0] + CELB [cytosol_0]
   Genes: unknown gene

160. magnesium transport in/out via permease (no H+) (rxn05616_c0), EC 1.A.35.-.-
   Mg [cytosol_0] <=> Mg [extracellular_0]
   Genes: (kb|g.24349.CDS.5152 or kb|g.24349.CDS.240) or kb|g.24349.CDS.1744

161. magnesium transport via ABC system (rxn10571_c0), EC 3.6.3.2, 7.2.2.m
   ATP [cytosol_0] + H2O [cytosol_0] + Mg [extracellular_0] => H+ [cytosol_0] + Phosphate [cytosol_0] + ADP [cytosol_0] + Mg [cytosol_0]
   Genes: unknown gene

162. ZN2t4 (rxn05315_c0)
   H+ [extracellular_0] + K+ [extracellular_0] + Zn2+ [cytosol_0] <=> H+ [cytosol_0] + K+ [cytosol_0] + Zn2+ [extracellular_0]
   Genes: kb|g.24349.CDS.3817

163. Zinc-ABC transport (rxn05150_c0), EC 3.A.1.15.-, 7.2.2.s
   ATP [cytosol_0] + H2O [cytosol_0] + Zn2+ [extracellular_0] => H+ [cytosol_0] + Phosphate [cytosol_0] + ADP [cytosol_0] + Zn2+ [cytosol_0]
   Genes: (kb|g.24349.CDS.3748 or kb|g.24349.CDS.3070) and (kb|g.24349.CDS.3598 or kb|g.24349.CDS.3774) and (kb|g.24349.CDS.3185 or kb|g.24349.CDS.3167)

164. LYSt3r (rxn05305_c0)
   H+ [extracellular_0] + L-Lysine [cytosol_0] <=> H+ [cytosol_0] + L-Lysine [extracellular_0]
   Genes: kb|g.24349.CDS.4504 or kb|g.24349.CDS.4314 or kb|g.24349.CDS.164 or kb|g.24349.CDS.4090 or kb|g.24349.CDS.3962 or kb|g.24349.CDS.235

165. L-lysine reversible transport via proton symport (rxn09674_c0)
   H+ [extracellular_0] + L-Lysine [extracellular_0] <=> H+ [cytosol_0] + L-Lysine [cytosol_0]
   Genes: kb|g.24349.CDS.4597

166. L-Lysine-ABC transport (rxn05151_c0), EC 3.6.3.21
   ATP [cytosol_0] + H2O [cytosol_0] + L-Lysine [extracellular_0] => H+ [cytosol_0] + Phosphate [cytosol_0] + L-Lysine [cytosol_0] + ADP [cytosol_0]
   Genes: kb|g.24349.CDS.579 or kb|g.24349.CDS.1452 or kb|g.24349.CDS.275

167. D-Ribose ABC transport (rxn05160_c0), EC 3.6.3.17
   D-Ribose [extracellular_0] + ATP [cytosol_0] + H2O [cytosol_0] => H+ [cytosol_0] + D-Ribose [cytosol_0] + Phosphate [cytosol_0] + ADP [cytosol_0]
   Genes: kb|g.24349.CDS.5670 and (kb|g.24349.CDS.5252 or kb|g.24349.CDS.5514) and kb|g.24349.CDS.5390 and kb|g.24349.CDS.5582

168. D-ribose transport out via ABC system (rxn05644_c0), EC 3.A.1.2.-
   D-Ribose [cytosol_0] + ATP [cytosol_0] + H2O [cytosol_0] => H+ [cytosol_0] + D-Ribose [extracellular_0] + Phosphate [cytosol_0] + ADP [cytosol_0]
   Genes: kb|g.24349.CDS.5670 and (kb|g.24349.CDS.5252 or kb|g.24349.CDS.5514) and kb|g.24349.CDS.5390 and kb|g.24349.CDS.5582

169. Copper transport via ABC system (rxn10481_c0)
   Cu2+ [extracellular_0] + ATP [cytosol_0] + H2O [cytosol_0] => Cu2+ [cytosol_0] + H+ [cytosol_0] + Phosphate [cytosol_0] + ADP [cytosol_0]
   Genes: kb|g.24349.CDS.2851 or kb|g.24349.CDS.5032 or kb|g.24349.CDS.3750 or kb|g.24349.CDS.5539 or kb|g.24349.CDS.2481

170. Copper export via ATPase (rxn05528_c0), EC 3.6.3.-, 3.6.3.4, 3.A.3.-.-
   Cu2+ [cytosol_0] + ATP [cytosol_0] + H2O [cytosol_0] => Cu2+ [extracellular_0] + H+ [cytosol_0] + Phosphate [cytosol_0] + ADP [cytosol_0]
   Genes: kb|g.24349.CDS.2851 or kb|g.24349.CDS.5032 or kb|g.24349.CDS.3750 or kb|g.24349.CDS.5539 or kb|g.24349.CDS.2481